A KEGG organism pathway
Organism: Acinetobacter nosocomialis (Prokaryotes > Bacteria > other Gammaproteobacteria > Acinetobacter)
Genes are placed on KEGG's reference pathway by orthology. The organism may not use every step.

## Interactions and regulation (reference wiring, genes placed by orthology)
  Orthophosphate is linked to RR32_00520 [phoR] (relation type not given).
  RR32_00520 [phoR] activates RR32_00525 [phoB] by phosphorylation.
  RR32_00525 [phoB] induces expression of RR32_18415 [ALP].
  Potassium cation is linked to RR32_01380 [envZ] (relation type not given).
  RR32_01380 [envZ] activates RR32_01385 [ompR] by phosphorylation.
  RR32_14465 [rstB] activates RR32_14470 [rstA] by phosphorylation.
  RR32_12455 [csrA] induces expression of RR32_15185 [barA].
  RR32_15185 [barA] activates sirA by phosphorylation.
  Copper is linked to RR32_06710 [cusS]/RR32_15320 [cusS] (relation type not given).
  RR32_06710 [cusS]/RR32_15320 [cusS] activates RR32_06705 [cusR]/RR32_15315 [cusR] by phosphorylation.
  RR32_06705 [cusR]/RR32_15315 [cusR] induces expression of RR32_15290 [cusC], RR32_15275 [cusF], RR32_15285 [cusB] and RR32_15280 [cusA].
  RR32_02965 [baeS] activates RR32_02970 [baeR] by phosphorylation.
  L-Noradrenaline/L-Adrenaline activates RR32_03745 [qseC].
  RR32_03745 [qseC] activates RR32_03740 [qseB] by phosphorylation.
  Potassium cation activates RR32_07155 [kdpD].
  RR32_07155 [kdpD] activates RR32_07160 [kdpE] by phosphorylation.
  RR32_07160 [kdpE] induces expression of RR32_07140 [kdpA], RR32_07145 [kdpB] and RR32_07150 [kdpC].
  Nitrogen is linked to RR32_07930 [glnL] (relation type not given).
  RR32_07930 [glnL] activates glnG by phosphorylation.
  glnG induces expression of glnA.
  RR32_16885 [pilS] activates the complex of RR32_16890 [pilR] + RR32_14915 [rpoN] by phosphorylation.
  The complex of RR32_16890 [pilR] + RR32_14915 [rpoN] induces expression of RR32_01675 [pilA].
  L-Noradrenaline/L-Adrenaline is linked to RR32_03745 [qseC] (relation type not given).
  The complex of RR32_03320 [pilJ] + RR32_03315 [pilI] activates RR32_03305 [pilG] and RR32_03310 [pilH] by phosphorylation.
  RR32_16765 [algZ] activates RR32_16760 [algR] by phosphorylation.

## Genes
  RR32_00520: histidine kinase [K07636; EC 2.7.13.3]
  RR32_00525: chemotaxis protein CheY [K07657]
  RR32_18415: alkaline phosphatase [K01077; EC 3.1.3.1]
  RR32_04125: alkaline phosphatase [K01113; EC 3.1.3.1]
  RR32_05385: phosphonate ABC transporter substrate-binding protein [K02040]
  RR32_01380: histidine kinase [K07638; EC 2.7.13.3]
  RR32_01385: chemotaxis protein CheY [K07659]
  RR32_14465: histidine kinase [K07639; EC 2.7.13.3]
  RR32_14470: chemotaxis protein CheY [K07661]
  RR32_05000: serine protease [K04771; EC 3.4.21.107]
  RR32_02965: histidine kinase [K07642; EC 2.7.13.3]
  RR32_02970: hypothetical protein [K07664]
  RR32_06710: histidine kinase [K07644; EC 2.7.13.3]
  RR32_15320: histidine kinase [K07644; EC 2.7.13.3]
  RR32_06705: transcriptional regulator [K07665]
  RR32_15315: transcriptional regulator [K07665]
  RR32_15290: cytochrome C [K07796]
  RR32_15275: copper-binding protein [K07810]
  RR32_15285: hemolysin D [K07798]
  RR32_15280: cation transporter [K07787]
  RR32_03745: histidine kinase [K07645; EC 2.7.13.3]
  RR32_03740: transcriptional regulator [K07666]
  RR32_07155: histidine kinase [K07646; EC 2.7.13.3]
  RR32_07160: transcriptional regulator [K07667]
  RR32_07140: potassium ABC transporter ATPase [K01546]
  RR32_07145: potassium-transporting ATPase subunit B [K01547; EC 7.2.2.6]
  RR32_07150: potassium-transporting ATPase subunit C [K01548]
  RR32_00005: chromosomal replication initiation protein [K02313]
  RR32_13250: outer membrane receptor protein [K19611]
  RR32_17310: malate dehydrogenase [K00027; EC 1.1.1.38]
  RR32_16765: alginate biosynthesis protein [K08082; EC 2.7.13.3]
  RR32_16760: chemotaxis protein CheY [K08083]
  RR32_15185: chemotaxis protein CheY [K07678; EC 2.7.13.3]
  sirA (RR32_16880): response regulator [K07689]
  RR32_12455: carbon storage regulator [K03563]
  RR32_06575: protein CsuA/B [K27078]
  RR32_06585: protein CsuB [K27078]
  RR32_06600: protein CsuE [K27078]
  RR32_07390: spore coat protein SpoU [K27078]
  RR32_07405: spore coat protein SpoU [K27078]
  RR32_07720: spore coat protein SpoU [K27078]
  RR32_11920: spore coat protein, U domain protein [K27078]
  RR32_06590: protein CsuC [K07346]
  RR32_07395: pilus assembly protein [K07346]
  RR32_07725: pilus assembly protein [K07346]
  RR32_06595: protein CsuD [K07347]
  RR32_07400: fimbrial protein [K07347]
  RR32_09035: fimbrial protein [K07347]
  RR32_10365: fimbrial protein [K07347]
  RR32_10565: protein-PII uridylyltransferase [K00990; EC 2.7.7.59]
  RR32_07930: histidine kinase [K07708; EC 2.7.13.3]
  glnG (RR32_07925): nitrogen regulation protein NR(I) [K07712]
  glnA (RR32_05655): glutamine synthetase [K01915; EC 6.3.1.2]
  RR32_09350: Short chain fatty acid transporter [K02106]
  RR32_03120: acetyl-CoA acetyltransferase [K00626; EC 2.3.1.9]
  RR32_03165: acetyl-CoA acetyltransferase [K00626; EC 2.3.1.9]
  RR32_07600: acetyl-CoA acetyltransferase [K00626; EC 2.3.1.9]
  RR32_09355: acetyl-CoA acetyltransferase [K00626; EC 2.3.1.9]
  RR32_06215: C4-dicarboxylate transporter [K11103]
  RR32_06860: C4-dicarboxylate transporter [K11103]
  RR32_13465: C4-dicarboxylate ABC transporter [K11103]
  RR32_16885: histidine kinase [K02668; EC 2.7.13.3]
  RR32_16890: chemotaxis protein CheY [K02667]
  RR32_14915: DNA-directed RNA polymerase subunit N [K03092]
  RR32_01675: fimbrial protein [K02650]
  RR32_03320: chemotaxis protein [K02660]
  RR32_03315: twitching motility protein PilT [K02659]
  RR32_03305: pilus assembly protein PilG [K02657]
  RR32_03310: chemotaxis protein CheY [K02658]
  RR32_10460: hypothetical protein [K10004; EC 7.4.2.1]
  RR32_10465: amino acid ABC transporter permease [K10002]
  RR32_10470: amino acid transporter [K10003]
  RR32_10475: ABC transporter substrate-binding protein [K10001]
  RR32_10605: glutaminase [K05597; EC 3.5.1.38]
  RR32_10530: cyclic nucleotide-binding protein [K10914]
  RR32_12410: transcriptional regulator [K10914]
  RR32_13325: glutaminase [K01425; EC 3.5.1.2]
  RR32_08225: cytochrome d terminal oxidase subunit 1 [K00425; EC 7.1.1.7]
  RR32_10750: cytochrome D ubiquinol oxidase subunit I [K00425; EC 7.1.1.7]
  RR32_08220: cytochrome d ubiquinol oxidase subunit 2 [K00426; EC 7.1.1.7]
  RR32_10755: ubiquinol oxidase subunit II [K00426; EC 7.1.1.7]
  RR32_08215: membrane protein [K00424; EC 7.1.1.7]
  RR32_04695: transporter [K12340]
  RR32_16785: RND transporter [K12340]
  RR32_17785: membrane protein [K01991]
  RR32_07680: protein tyrosine phosphatase [K25307; EC 3.1.3.48]
  RR32_17790: protein tyrosine phosphatase [K25307; EC 3.1.3.48]
  RR32_17795: tyrosine protein kinase [K16692; EC 2.7.10.3]
  RR32_05175: UDP-N-acetylglucosamine 2-epimerase [K01791; EC 5.1.3.14]
  RR32_17480: N-acylhomoserine lactone synthase [K13061; EC 2.3.1.184]

This pathway is Two-component system - Acinetobacter nosocomialis.
KEGG pathway ano02020
Class: Environmental Information Processing > Signal transduction
